Organism: Anaerococcus hydrogenalis ACS-025-V-Sch4. Proteins placed by automatic annotation (unreviewed entries).

Sub-pathway: NH(3) and pyruvate from L-alanine
Step 1 of 1: alanine dehydrogenase (EC 1.4.1.1). Genes: ald (HMPREF9246_1341, F0H1Y3)
  L-alanine + NAD(+) + H2O = pyruvate + NH4(+) + NADH + H(+) [RHEA:18405]

Pathway: L-alanine degradation via dehydrogenase pathway (amino-acid degradation) in Anaerococcus hydrogenalis ACS-025-V-Sch4.
